NAD(+) biosynthesis in Flavobacterium sandaracinum

Class: Cofactor biosynthesis. Proteins placed by automatic annotation (unreviewed entries).

Sub-pathway: iminoaspartate from L-aspartate (oxidase route)
Step 1 of 1: L-aspartate oxidase (EC 1.4.3.16). Genes: nadB (E0F91_11535, A0A4R5CR54)
  L-aspartate + O2 = iminosuccinate + H2O2 [RHEA:25876]

Sub-pathway: quinolinate from L-kynurenine
Step 1 of 3: kynurenine 3-monooxygenase (EC 1.14.13.9). Genes: kmo (E0F91_10280, A0A4R5CVD5)
  L-kynurenine + NADPH + O2 + H(+) = 3-hydroxy-L-kynurenine + NADP(+) + H2O [RHEA:20545]
Step 2 of 3: kynureninase (EC 3.7.1.3). Genes: kynU (E0F91_10305, A0A4R5CX43)
  3-hydroxy-L-kynurenine + H2O = 3-hydroxyanthranilate + L-alanine + H(+) [RHEA:25143]
  L-kynurenine + H2O = anthranilate + L-alanine + H(+) [RHEA:16813]
Step 3 of 3: 3-hydroxyanthranilate 3,4-dioxygenase (EC 1.13.11.6). Genes: nbaC (E0F91_09675, A0A4R5D134)
  3-hydroxyanthranilate + O2 = (2Z,4Z)-2-amino-3-carboxymuconate 6-semialdehyde [RHEA:17953]

Sub-pathway: quinolinate from iminoaspartate
Step 1 of 1: quinolinate synthase (EC 2.5.1.72). Genes: nadA (E0F91_11530, A0A4R5CVH5)
  iminosuccinate + dihydroxyacetone phosphate = quinolinate + phosphate + 2 H2O + H(+) [RHEA:25888]

Sub-pathway: nicotinate D-ribonucleotide from quinolinate
Step 1 of 1: nicotinate-nucleotide diphosphorylase (carboxylating) (EC 2.4.2.19). Genes: nadC (E0F91_02090, A0A4R5D651)
  nicotinate beta-D-ribonucleotide + CO2 + diphosphate = quinolinate + 5-phospho-alpha-D-ribose 1-diphosphate + 2 H(+) [RHEA:12733]

Sub-pathway: deamido-NAD(+) from nicotinate D-ribonucleotide
Step 1 of 1: nicotinate-nucleotide adenylyltransferase (EC 2.7.7.18). Genes: nadD (E0F91_09800, A0A4R5CW24)
  nicotinate beta-D-ribonucleotide + ATP + H(+) = deamido-NAD(+) + diphosphate [RHEA:22860]

Sub-pathway: NAD(+) from deamido-NAD(+) (ammonia route)
Step 1 of 1: NAD(+) synthase (EC 6.3.1.5). Genes: nadE (E0F91_12290, A0A4R5CQN6)
  deamido-NAD(+) + NH4(+) + ATP = AMP + diphosphate + NAD(+) + H(+) [RHEA:21188]
